Tetrahydrobiopterin metabolism in Flavobacterium frigidarium
Subsystem of Flavobacterium_frigidarium_A3_bc50_testmultiplegenomes (TheMEMOLab/SalmonMicrobialGenomeAtlas_SMGA), a genome-scale metabolic model of Flavobacterium frigidarium. It holds 4 reactions and 8 genes.

reaction | equation | compartment | EC | gene rule | PMID
DHPR: 6, 7-Dihydropteridine Reductase | 6,7-dihydrobiopterin + H+ + NADH -> NAD+ + 5,6,7,8-tetrahydrobiopterin | cytosol | 1.5.1.34 | Flavobacterium_frigidarium_A3_bc50__testmultiplegenomes.RAST.CDS.1764 or Flavobacterium_frigidarium_A3_bc50__testmultiplegenomes.RAST.CDS.1492 or Flavobacterium_frigidarium_A3_bc50__testmultiplegenomes.RAST.CDS.1834 or Flavobacterium_frigidarium_A3_bc50__testmultiplegenomes.RAST.CDS.2285 or Flavobacterium_frigidarium_A3_bc50__testmultiplegenomes.RAST.CDS.2260 | -
GTPCI: GTP Cyclohydrolase I | GTP + H2O -> 7,8-dihydroneopterin 3-triphosphate(4-) + Formate + H+ | cytosol | 3.5.4.16 | Flavobacterium_frigidarium_A3_bc50__testmultiplegenomes.RAST.CDS.1005 or Flavobacterium_frigidarium_A3_bc50__testmultiplegenomes.RAST.CDS.948 | -
PTHPS: 6-Pyruvoyltetrahydropterin Synthase | 7,8-dihydroneopterin 3-triphosphate(4-) -> 6-pyruvoyl-5,6,7,8-tetrahydropterin + triphosphate(5-) | cytosol | 4.2.3.12 | Flavobacterium_frigidarium_A3_bc50__testmultiplegenomes.RAST.CDS.802 | -
r0398: NADPH:6, 7-Dihydropteridine Oxidoreductase Ec:1.5.1.34 | 6,7-dihydrobiopterin + H+ + NADPH -> NADP+ + 5,6,7,8-tetrahydrobiopterin | cytosol | - | Flavobacterium_frigidarium_A3_bc50__testmultiplegenomes.RAST.CDS.1764 or Flavobacterium_frigidarium_A3_bc50__testmultiplegenomes.RAST.CDS.1492 or Flavobacterium_frigidarium_A3_bc50__testmultiplegenomes.RAST.CDS.1834 or Flavobacterium_frigidarium_A3_bc50__testmultiplegenomes.RAST.CDS.2285 or Flavobacterium_frigidarium_A3_bc50__testmultiplegenomes.RAST.CDS.2260 | -

Genes: Flavobacterium_frigidarium_A3_bc50__testmultiplegenomes.RAST.CDS.1764, Flavobacterium_frigidarium_A3_bc50__testmultiplegenomes.RAST.CDS.1492, Flavobacterium_frigidarium_A3_bc50__testmultiplegenomes.RAST.CDS.1834, Flavobacterium_frigidarium_A3_bc50__testmultiplegenomes.RAST.CDS.2285, Flavobacterium_frigidarium_A3_bc50__testmultiplegenomes.RAST.CDS.2260, Flavobacterium_frigidarium_A3_bc50__testmultiplegenomes.RAST.CDS.1005, Flavobacterium_frigidarium_A3_bc50__testmultiplegenomes.RAST.CDS.948, Flavobacterium_frigidarium_A3_bc50__testmultiplegenomes.RAST.CDS.802